A KEGG organism pathway
Organism: Halopseudomonas pelagia (Prokaryotes > Bacteria > other Gammaproteobacteria > Halopseudomonas)
Derived from the reference map by orthology, which does not show that the pathway is active here.

[Reactions]
* 5-Carboxy-2-pentenoyl-CoA => (3S)-3-Hydroxyadipyl-CoA. 5-Carboxy-2-pentenoyl-CoA + H2O <=> (3S)-3-Hydroxyadipyl-CoA (R06942, EC 4.2.1.17). Catalysed by 3-hydroxyacyl-CoA dehydrogenase / enoyl-CoA hydratase / 3-hydroxybutyryl-CoA epimerase: EAO82_08340, EAO82_04795; 3-hydroxyacyl-CoA dehydrogenase / enoyl-CoA hydratase / 3-hydroxybutyryl-CoA epimerase / enoyl-CoA isomerase: fadB (EAO82_14185).
* (3S)-3-Hydroxyadipyl-CoA => 3-Oxoadipyl-CoA. (3S)-3-Hydroxyadipyl-CoA + NAD+ <=> 3-Oxoadipyl-CoA + NADH + H+ (R06941, EC 1.1.1.35). Catalysed by 3-hydroxyacyl-CoA dehydrogenase / enoyl-CoA hydratase / 3-hydroxybutyryl-CoA epimerase: EAO82_08340, EAO82_04795; 3-hydroxyacyl-CoA dehydrogenase / enoyl-CoA hydratase / 3-hydroxybutyryl-CoA epimerase / enoyl-CoA isomerase: fadB.
* Cyclohexane => Cyclohexanol. Cyclohexane + Oxygen + NADH + H+ <=> Cyclohexanol + NAD+ + H2O (R06945, EC 1.14.15.3). Catalysed by alkane 1-monooxygenase: EAO82_19385, EAO82_00355.

This pathway is Caprolactam degradation - Halopseudomonas pelagia.
KEGG pathway hpeg00930
Class: Metabolism > Xenobiotics biodegradation and metabolism
